Hydrolases: acting on acid anhydrides (EC 3.6) in the metabolic network rhea_METTH of Methanothermobacter thermautotrophicus (strain ATCC 29096 / DSM 1053 / JCM 10044 / NBRC 100330 / Delta H) (Methanobacterium thermoautotrophicum)

- inorganic diphosphatase: diphosphate + H2O <=> H(+) + 2 phosphate [generic compartment 1]. Genes: MTH_RS01210. EC 3.6.1.1
- phosphoribosyl-ATP diphosphatase: diphosphate + H(+) + 1-(5-phospho-beta-D-ribosyl)-5'-AMP <=> 1-(5-phospho-beta-D-ribosyl)-ATP + H2O [generic compartment 1]. Genes: hisE. EC 3.6.1.31
- nucleoside-triphosphate phosphatase: a ribonucleoside 5'-triphosphate + H2O <=> a ribonucleoside 5'-diphosphate + phosphate [generic compartment 1]. Genes: MTH_RS05065. EC 3.6.1.15
- inosine/xanthosine triphosphatase: XTP + H2O <=> H(+) + XDP + phosphate [generic compartment 1]. Genes: yjjX. EC 3.6.1.73
- GDP + H(+) + phosphate <=> GTP + H2O [generic compartment 1]. Genes: eif2g or MTH_RS06305. EC 3.6.5.4, 3.6.5.3
- inosine/xanthosine triphosphatase: ITP + H2O <=> IDP + H(+) + phosphate [generic compartment 1]. Genes: yjjX. EC 3.6.1.73
- undecaprenyl-diphosphate phosphatase: di-trans,octa-cis-undecaprenyl diphosphate + H2O <=> di-trans,octa-cis-undecaprenyl phosphate + H(+) + phosphate [generic compartment 1]. Genes: uppP. EC 3.6.1.27
- dUTP diphosphatase: diphosphate + H(+) + dUMP <=> dUTP + H2O [generic compartment 1]. Genes: MTH_RS07685. EC 3.6.1.23
